One subsystem of AGORA2 Lachnobacterium bovis S1b, a genome-scale metabolic model of Lachnobacterium bovis S1b, version 2.01: 23 reactions and 21 genes.
Reactions are grouped by the subsystem they have in other AGORA2 strains.

1. Carbamoyl-Phosphate Synthase (Glutamine-Hydrolysing), EC 6.3.5.5
   2 ATP + L-glutamine + H2O + Bicarbonate => 2 ADP + Carbamoyl phosphate + L-glutamate + 2 H+ + phosphate  (cytoplasm)
   Genes: Lachnobacterium_bovis_S1b__.RAST.CDS.518 and Lachnobacterium_bovis_S1b__.RAST.CDS.517

2. aspartate carbamoyltransferase, EC 2.1.3.2
   L-aspartate + Carbamoyl phosphate => N-Carbamoyl-L-aspartate + H+ + phosphate  (cytoplasm)
   Genes: Lachnobacterium_bovis_S1b__.RAST.CDS.1455 or Lachnobacterium_bovis_S1b__.RAST.CDS.1454

3. Dihydroorotase, EC 3.5.2.3
   (S)-dihydroorotate + H2O <=> N-Carbamoyl-L-aspartate + H+  (cytoplasm)
   Genes: Lachnobacterium_bovis_S1b__.RAST.CDS.1581 or Lachnobacterium_bovis_S1b__.RAST.CDS.1104

4. CTP Synthase (Glutamine), EC 6.3.4.2
   ATP + L-glutamine + H2O + UTP => ADP + CTP + L-glutamate + 2 H+ + phosphate  (cytoplasm)
   Genes: Lachnobacterium_bovis_S1b__.RAST.CDS.1323

5. dihydoorotic acid dehydrogenase (quinone8), EC 1.3.5.2
   (S)-dihydroorotate + Ubiquinone-8 => Orotate + Ubiquinol-8  (cytoplasm)
   Genes: Lachnobacterium_bovis_S1b__.RAST.CDS.1583 and Lachnobacterium_bovis_S1b__.RAST.CDS.1584

6. Orotidine-5-phosphate pyrophosphate phosphoribosyltransferase, EC 2.4.2.10
   Orotate + 5-Phospho-alpha-D-ribose 1-diphosphate => Orotidine 5-phosphate + Diphosphate  (cytoplasm)
   Genes: Lachnobacterium_bovis_S1b__.RAST.CDS.2216

7. Orotidine-5-Phosphate Decarboxylase, EC 4.1.1.23
   H+ + Orotidine 5-phosphate => CO2 + UMP  (cytoplasm)
   Genes: Lachnobacterium_bovis_S1b__.RAST.CDS.1582

8. dihydroorotic acid (menaquinone-8), EC 1.3.5.2
   (S)-dihydroorotate + Menaquinone 8 => Menaquinol 8 + Orotate  (cytoplasm)
   Genes: Lachnobacterium_bovis_S1b__.RAST.CDS.1584 and Lachnobacterium_bovis_S1b__.RAST.CDS.1583

9. Uridine Kinase (ATP:Uridine), EC 2.7.1.213, 2.7.1.48
   ATP + Uridine => ADP + H+ + UMP  (cytoplasm)
   Genes: Lachnobacterium_bovis_S1b__.RAST.CDS.1016 or Lachnobacterium_bovis_S1b__.RAST.CDS.1600

10. cytidine kinase (dCTP:Cytidine), EC 2.7.1.48
   Cytidine + dCTP => CMP + dCDP + H+  (cytoplasm)
   Genes: Lachnobacterium_bovis_S1b__.RAST.CDS.1016

11. cytidine kinase (dUTP:Cytidine), EC 2.7.1.48
   Cytidine + dUTP => CMP + dUDP + H+  (cytoplasm)
   Genes: Lachnobacterium_bovis_S1b__.RAST.CDS.1016

12. cytidine kinase (dATP:Cytidine), EC 2.7.1.48
   Cytidine + dATP => CMP + dADP + H+  (cytoplasm)
   Genes: Lachnobacterium_bovis_S1b__.RAST.CDS.1016

13. cytidine kinase (dGTP:Cytidine), EC 2.7.1.48
   Cytidine + dGTP => CMP + dGDP + H+  (cytoplasm)
   Genes: Lachnobacterium_bovis_S1b__.RAST.CDS.1016

14. cytidine kinase (dTTP:Cytidine), EC 2.7.1.48
   Cytidine + dTTP => CMP + dTDP + H+  (cytoplasm)
   Genes: Lachnobacterium_bovis_S1b__.RAST.CDS.1016

15. uridine kinase (GTP:Uridine), EC 2.7.1.48
   GTP + Uridine => GDP + H+ + UMP  (cytoplasm)
   Genes: Lachnobacterium_bovis_S1b__.RAST.CDS.1016 or Lachnobacterium_bovis_S1b__.RAST.CDS.1600

16. uridine kinase (ITP:Uridine), EC 2.7.1.48
   ITP(3-) + Uridine => H+ + IDP(3-) + UMP  (cytoplasm)
   Genes: Lachnobacterium_bovis_S1b__.RAST.CDS.1016 or Lachnobacterium_bovis_S1b__.RAST.CDS.1600

17. uridine kinase (UTP:Uridine), EC 2.7.1.48
   Uridine + UTP => H+ + UDP + UMP  (cytoplasm)
   Genes: Lachnobacterium_bovis_S1b__.RAST.CDS.1016

18. uridine kinase (dCTP:Uridine), EC 2.7.1.48
   dCTP + Uridine => dCDP + H+ + UMP  (cytoplasm)
   Genes: Lachnobacterium_bovis_S1b__.RAST.CDS.1016

19. uridine kinase (dUTP:Uridine), EC 2.7.1.48
   dUTP + Uridine => dUDP + H+ + UMP  (cytoplasm)
   Genes: Lachnobacterium_bovis_S1b__.RAST.CDS.1016

20. uridine kinase (dATP:Uridine), EC 2.7.1.48
   dATP + Uridine => dADP + H+ + UMP  (cytoplasm)
   Genes: Lachnobacterium_bovis_S1b__.RAST.CDS.1016

21. uridine kinase (dGTP:Uridine), EC 2.7.1.48
   dGTP + Uridine => dGDP + H+ + UMP  (cytoplasm)
   Genes: Lachnobacterium_bovis_S1b__.RAST.CDS.1016

22. uridine kinase (dTTP:Uridine), EC 2.7.1.48
   dTTP + Uridine => dTDP + H+ + UMP  (cytoplasm)
   Genes: Lachnobacterium_bovis_S1b__.RAST.CDS.1016

23. yUMP synthetase, EC 4.2.1.70
   alpha-D-Ribose 5-phosphate + uracil <=> H2O + Pseudouridine 5-phosphate  (cytoplasm)
   Genes: ((Lachnobacterium_bovis_S1b__.RAST.CDS.695 or Lachnobacterium_bovis_S1b__.RAST.CDS.1391) and Lachnobacterium_bovis_S1b__.RAST.CDS.877) or (Lachnobacterium_bovis_S1b__.RAST.CDS.935 and unknown genes and Lachnobacterium_bovis_S1b__.RAST.CDS.934 and (Lachnobacterium_bovis_S1b__.RAST.CDS.1170 or Lachnobacterium_bovis_S1b__.RAST.CDS.344 or Lachnobacterium_bovis_S1b__.RAST.CDS.1060) and unknown gene)

Genes: Lachnobacterium_bovis_S1b__.RAST.CDS.1455, Lachnobacterium_bovis_S1b__.RAST.CDS.1454, Lachnobacterium_bovis_S1b__.RAST.CDS.518, Lachnobacterium_bovis_S1b__.RAST.CDS.517, Lachnobacterium_bovis_S1b__.RAST.CDS.1323, Lachnobacterium_bovis_S1b__.RAST.CDS.1583, Lachnobacterium_bovis_S1b__.RAST.CDS.1584, Lachnobacterium_bovis_S1b__.RAST.CDS.1581, Lachnobacterium_bovis_S1b__.RAST.CDS.1104, Lachnobacterium_bovis_S1b__.RAST.CDS.1582, Lachnobacterium_bovis_S1b__.RAST.CDS.2216, Lachnobacterium_bovis_S1b__.RAST.CDS.1016, Lachnobacterium_bovis_S1b__.RAST.CDS.1600, Lachnobacterium_bovis_S1b__.RAST.CDS.695, Lachnobacterium_bovis_S1b__.RAST.CDS.1391, Lachnobacterium_bovis_S1b__.RAST.CDS.877, Lachnobacterium_bovis_S1b__.RAST.CDS.935, Lachnobacterium_bovis_S1b__.RAST.CDS.934, Lachnobacterium_bovis_S1b__.RAST.CDS.1170, Lachnobacterium_bovis_S1b__.RAST.CDS.344, Lachnobacterium_bovis_S1b__.RAST.CDS.1060

Subsystem: Pyrimidine synthesis